Fatty acid biosynthesis - Paracoccus stylophorae
KEGG pathway pstl00061
Organism: Paracoccus stylophorae (Prokaryotes > Bacteria > Alphaproteobacteria > Paracoccus)
Genes are placed on KEGG's reference pathway by orthology. The organism may not use every step.
Class: Metabolism > Lipid metabolism

Fatty acid biosynthesis, elongation (module M00083, complete in this genome)
1) Acetyl-[acyl-carrier protein] + Malonyl-[acyl-carrier protein] => Acetoacetyl-[acp]. Acetyl-[acyl-carrier protein] + Malonyl-[acyl-carrier protein] <=> Acetoacetyl-[acp] + CO2 + Acyl-carrier protein (R04355, EC 2.3.1.179, 2.3.1.41). Catalysed by 3-oxoacyl-[acyl-carrier-protein] synthase I: fabB (JHW45_04010); 3-oxoacyl-[acyl-carrier-protein] synthase II: fabF (JHW45_09800).
2) Acetoacetyl-[acp] <=> (3R)-3-Hydroxybutanoyl-[acyl-carrier protein]. (3R)-3-Hydroxybutanoyl-[acyl-carrier protein] + NADP+ <=> Acetoacetyl-[acp] + NADPH + H+ (R04533, EC 1.1.1.100). Catalysed by 3-oxoacyl-[acyl-carrier protein] reductase: fabG (JHW45_13920), JHW45_02840, JHW45_03000.
3) (3R)-3-Hydroxybutanoyl-[acyl-carrier protein] <=> But-2-enoyl-[acyl-carrier protein]. (3R)-3-Hydroxybutanoyl-[acyl-carrier protein] <=> But-2-enoyl-[acyl-carrier protein] + H2O (R04428, EC 4.2.1.59). Catalysed by 3-hydroxyacyl-[acyl-carrier protein] dehydratase / trans-2-decenoyl-[acyl-carrier protein] isomerase: fabA (JHW45_04015); 3-hydroxyacyl-[acyl-carrier-protein] dehydratase: fabZ (JHW45_07535).
4) But-2-enoyl-[acyl-carrier protein] <=> Butyryl-[acp]. Butyryl-[acp] + NAD+ <=> But-2-enoyl-[acyl-carrier protein] + NADH + H+ (R04429, EC 1.3.1.9). Catalysed by enoyl-[acyl-carrier protein] reductase I: fabI (JHW45_13120), JHW45_04005. Alternatively: Butyryl-[acp] + NADP+ <=> But-2-enoyl-[acyl-carrier protein] + NADPH + H+ (R04430, EC 1.3.1.10). Catalysed by enoyl-[acyl-carrier protein] reductase I: fabI, JHW45_04005.
5) Butyryl-[acp] + Malonyl-[acyl-carrier protein] => 3-Oxohexanoyl-[acp]. Butyryl-[acp] + Malonyl-[acyl-carrier protein] <=> 3-Oxohexanoyl-[acp] + CO2 + Acyl-carrier protein (R04952, EC 2.3.1.179, 2.3.1.41). Catalysed by 3-oxoacyl-[acyl-carrier-protein] synthase I: fabB; 3-oxoacyl-[acyl-carrier-protein] synthase II: fabF.
6) 3-Oxohexanoyl-[acp] <=> (3R)-3-Hydroxyhexanoyl-[acyl-carrier protein]. (3R)-3-Hydroxyhexanoyl-[acyl-carrier protein] + NADP+ <=> 3-Oxohexanoyl-[acp] + NADPH + H+ (R04953, EC 1.1.1.100). Catalysed by 3-oxoacyl-[acyl-carrier protein] reductase: fabG, JHW45_02840, JHW45_03000.
7) (3R)-3-Hydroxyhexanoyl-[acyl-carrier protein] <=> trans-Hex-2-enoyl-[acp]. (3R)-3-Hydroxyhexanoyl-[acyl-carrier protein] <=> trans-Hex-2-enoyl-[acp] + H2O (R04954, EC 4.2.1.59). Catalysed by 3-hydroxyacyl-[acyl-carrier protein] dehydratase / trans-2-decenoyl-[acyl-carrier protein] isomerase: fabA; 3-hydroxyacyl-[acyl-carrier-protein] dehydratase: fabZ.
8) trans-Hex-2-enoyl-[acp] <=> Hexanoyl-[acp]. Hexanoyl-[acp] + NAD+ <=> trans-Hex-2-enoyl-[acp] + NADH + H+ (R04955, EC 1.3.1.9). Catalysed by enoyl-[acyl-carrier protein] reductase I: fabI, JHW45_04005. Alternatively: Hexanoyl-[acp] + NADP+ <=> trans-Hex-2-enoyl-[acp] + NADPH + H+ (R04956, EC 1.3.1.10). Catalysed by enoyl-[acyl-carrier protein] reductase I: fabI, JHW45_04005.
9) Hexanoyl-[acp] + Malonyl-[acyl-carrier protein] => 3-Oxooctanoyl-[acp]. Hexanoyl-[acp] + Malonyl-[acyl-carrier protein] <=> 3-Oxooctanoyl-[acp] + CO2 + Acyl-carrier protein (R04957, EC 2.3.1.179, 2.3.1.41). Catalysed by 3-oxoacyl-[acyl-carrier-protein] synthase I: fabB; 3-oxoacyl-[acyl-carrier-protein] synthase II: fabF.
10) 3-Oxooctanoyl-[acp] <=> (3R)-3-Hydroxyoctanoyl-[acyl-carrier protein]. (3R)-3-Hydroxyoctanoyl-[acyl-carrier protein] + NADP+ <=> 3-Oxooctanoyl-[acp] + NADPH + H+ (R04536, EC 1.1.1.100). Catalysed by 3-oxoacyl-[acyl-carrier protein] reductase: fabG, JHW45_02840, JHW45_03000.
11) (3R)-3-Hydroxyoctanoyl-[acyl-carrier protein] <=> trans-Oct-2-enoyl-[acp]. (3R)-3-Hydroxyoctanoyl-[acyl-carrier protein] <=> trans-Oct-2-enoyl-[acp] + H2O (R04537, EC 4.2.1.59). Catalysed by 3-hydroxyacyl-[acyl-carrier protein] dehydratase / trans-2-decenoyl-[acyl-carrier protein] isomerase: fabA; 3-hydroxyacyl-[acyl-carrier-protein] dehydratase: fabZ.
12) trans-Oct-2-enoyl-[acp] <=> Octanoyl-[acp]. Octanoyl-[acp] + NAD+ <=> trans-Oct-2-enoyl-[acp] + NADH + H+ (R04958, EC 1.3.1.9). Catalysed by enoyl-[acyl-carrier protein] reductase I: fabI, JHW45_04005. Alternatively: Octanoyl-[acp] + NADP+ <=> trans-Oct-2-enoyl-[acp] + NADPH + H+ (R04959, EC 1.3.1.10). Catalysed by enoyl-[acyl-carrier protein] reductase I: fabI, JHW45_04005.
13) Octanoyl-[acp] + Malonyl-[acyl-carrier protein] => 3-Oxodecanoyl-[acp]. Octanoyl-[acp] + Malonyl-[acyl-carrier protein] <=> 3-Oxodecanoyl-[acp] + CO2 + Acyl-carrier protein (R04960, EC 2.3.1.179, 2.3.1.41). Catalysed by 3-oxoacyl-[acyl-carrier-protein] synthase I: fabB; 3-oxoacyl-[acyl-carrier-protein] synthase II: fabF.
14) 3-Oxodecanoyl-[acp] <=> (3R)-3-Hydroxydecanoyl-[acyl-carrier protein]. (3R)-3-Hydroxydecanoyl-[acyl-carrier protein] + NADP+ <=> 3-Oxodecanoyl-[acp] + NADPH (R04534, EC 1.1.1.100). Catalysed by 3-oxoacyl-[acyl-carrier protein] reductase: fabG, JHW45_02840, JHW45_03000.
15) (3R)-3-Hydroxydecanoyl-[acyl-carrier protein] <=> trans-Dec-2-enoyl-[acp]. (3R)-3-Hydroxydecanoyl-[acyl-carrier protein] <=> trans-Dec-2-enoyl-[acp] + H2O (R04535, EC 4.2.1.59). Catalysed by 3-hydroxyacyl-[acyl-carrier protein] dehydratase / trans-2-decenoyl-[acyl-carrier protein] isomerase: fabA; 3-hydroxyacyl-[acyl-carrier-protein] dehydratase: fabZ.
16) trans-Dec-2-enoyl-[acp] <=> Decanoyl-[acp]. Decanoyl-[acp] + NAD+ <=> trans-Dec-2-enoyl-[acp] + NADH + H+ (R04961, EC 1.3.1.9). Catalysed by enoyl-[acyl-carrier protein] reductase I: fabI, JHW45_04005. Alternatively: Decanoyl-[acp] + NADP+ <=> trans-Dec-2-enoyl-[acp] + NADPH + H+ (R04962, EC 1.3.1.10). Catalysed by enoyl-[acyl-carrier protein] reductase I: fabI, JHW45_04005.
17) Decanoyl-[acp] + Malonyl-[acyl-carrier protein] => 3-Oxododecanoyl-[acp]. Decanoyl-[acp] + Malonyl-[acyl-carrier protein] <=> 3-Oxododecanoyl-[acp] + CO2 + Acyl-carrier protein (R04963, EC 2.3.1.179, 2.3.1.41). Catalysed by 3-oxoacyl-[acyl-carrier-protein] synthase I: fabB; 3-oxoacyl-[acyl-carrier-protein] synthase II: fabF.
18) 3-Oxododecanoyl-[acp] <=> (3R)-3-Hydroxydodecanoyl-[acyl-carrier protein]. (3R)-3-Hydroxydodecanoyl-[acyl-carrier protein] + NADP+ <=> 3-Oxododecanoyl-[acp] + NADPH + H+ (R04964, EC 1.1.1.100). Catalysed by 3-oxoacyl-[acyl-carrier protein] reductase: fabG, JHW45_02840, JHW45_03000.
19) (3R)-3-Hydroxydodecanoyl-[acyl-carrier protein] <=> trans-Dodec-2-enoyl-[acp]. (3R)-3-Hydroxydodecanoyl-[acyl-carrier protein] <=> trans-Dodec-2-enoyl-[acp] + H2O (R04965, EC 4.2.1.59). Catalysed by 3-hydroxyacyl-[acyl-carrier protein] dehydratase / trans-2-decenoyl-[acyl-carrier protein] isomerase: fabA; 3-hydroxyacyl-[acyl-carrier-protein] dehydratase: fabZ.
20) trans-Dodec-2-enoyl-[acp] <=> Dodecanoyl-[acyl-carrier protein]. Dodecanoyl-[acyl-carrier protein] + NAD+ <=> trans-Dodec-2-enoyl-[acp] + NADH + H+ (R04724, EC 1.3.1.9). Catalysed by enoyl-[acyl-carrier protein] reductase I: fabI, JHW45_04005. Alternatively: Dodecanoyl-[acyl-carrier protein] + NADP+ <=> trans-Dodec-2-enoyl-[acp] + NADPH + H+ (R04725, EC 1.3.1.10). Catalysed by enoyl-[acyl-carrier protein] reductase I: fabI, JHW45_04005.
21) Dodecanoyl-[acyl-carrier protein] + Malonyl-[acyl-carrier protein] => 3-Oxotetradecanoyl-[acp]. Dodecanoyl-[acyl-carrier protein] + Malonyl-[acyl-carrier protein] <=> 3-Oxotetradecanoyl-[acp] + CO2 + Acyl-carrier protein (R04726, EC 2.3.1.179, 2.3.1.41). Catalysed by 3-oxoacyl-[acyl-carrier-protein] synthase I: fabB; 3-oxoacyl-[acyl-carrier-protein] synthase II: fabF.
22) 3-Oxotetradecanoyl-[acp] <=> (3R)-3-Hydroxytetradecanoyl-[acyl-carrier protein]. (3R)-3-Hydroxytetradecanoyl-[acyl-carrier protein] + NADP+ <=> 3-Oxotetradecanoyl-[acp] + NADPH + H+ (R04566, EC 1.1.1.100). Catalysed by 3-oxoacyl-[acyl-carrier protein] reductase: fabG, JHW45_02840, JHW45_03000.
23) (3R)-3-Hydroxytetradecanoyl-[acyl-carrier protein] <=> trans-Tetradec-2-enoyl-[acp]. (3R)-3-Hydroxytetradecanoyl-[acyl-carrier protein] <=> trans-Tetradec-2-enoyl-[acp] + H2O (R04568, EC 4.2.1.59). Catalysed by 3-hydroxyacyl-[acyl-carrier protein] dehydratase / trans-2-decenoyl-[acyl-carrier protein] isomerase: fabA; 3-hydroxyacyl-[acyl-carrier-protein] dehydratase: fabZ.
24) trans-Tetradec-2-enoyl-[acp] <=> Tetradecanoyl-[acp]. Tetradecanoyl-[acp] + NAD+ <=> trans-Tetradec-2-enoyl-[acp] + NADH + H+ (R04966, EC 1.3.1.9). Catalysed by enoyl-[acyl-carrier protein] reductase I: fabI, JHW45_04005. Alternatively: Tetradecanoyl-[acp] + NADP+ <=> trans-Tetradec-2-enoyl-[acp] + NADPH + H+ (R04967, EC 1.3.1.10). Catalysed by enoyl-[acyl-carrier protein] reductase I: fabI, JHW45_04005.
25) Tetradecanoyl-[acp] + Malonyl-[acyl-carrier protein] => 3-Oxohexadecanoyl-[acp]. Tetradecanoyl-[acp] + Malonyl-[acyl-carrier protein] <=> 3-Oxohexadecanoyl-[acp] + CO2 + Acyl-carrier protein (R04968, EC 2.3.1.179, 2.3.1.41). Catalysed by 3-oxoacyl-[acyl-carrier-protein] synthase I: fabB; 3-oxoacyl-[acyl-carrier-protein] synthase II: fabF.
26) 3-Oxohexadecanoyl-[acp] <=> (3R)-3-Hydroxypalmitoyl-[acyl-carrier protein]. (3R)-3-Hydroxypalmitoyl-[acyl-carrier protein] + NADP+ <=> 3-Oxohexadecanoyl-[acp] + NADPH + H+ (R04543, EC 1.1.1.100). Catalysed by 3-oxoacyl-[acyl-carrier protein] reductase: fabG, JHW45_02840, JHW45_03000.
27) (3R)-3-Hydroxypalmitoyl-[acyl-carrier protein] <=> trans-Hexadec-2-enoyl-[acp]. (3R)-3-Hydroxypalmitoyl-[acyl-carrier protein] <=> trans-Hexadec-2-enoyl-[acp] + H2O (R04544, EC 4.2.1.59). Catalysed by 3-hydroxyacyl-[acyl-carrier protein] dehydratase / trans-2-decenoyl-[acyl-carrier protein] isomerase: fabA; 3-hydroxyacyl-[acyl-carrier-protein] dehydratase: fabZ.
28) trans-Hexadec-2-enoyl-[acp] <=> Hexadecanoyl-[acp]. Hexadecanoyl-[acp] + NAD+ <=> trans-Hexadec-2-enoyl-[acp] + NADH + H+ (R04969, EC 1.3.1.9). Catalysed by enoyl-[acyl-carrier protein] reductase I: fabI, JHW45_04005. Alternatively: Hexadecanoyl-[acp] + NADP+ <=> trans-Hexadec-2-enoyl-[acp] + NADPH + H+ (R04970, EC 1.3.1.10). Catalysed by enoyl-[acyl-carrier protein] reductase I: fabI, JHW45_04005.

Fatty acid biosynthesis, initiation (module M00082, complete in this genome)
1) Acetyl-CoA <=> Malonyl-CoA. ATP + Acetyl-CoA + HCO3- <=> ADP + Orthophosphate + Malonyl-CoA (R00742, EC 6.4.1.2). Catalysed by acetyl-CoA carboxylase, biotin carboxylase subunit: accC (JHW45_09975); acetyl-CoA carboxylase carboxyl transferase subunit alpha: JHW45_03340; acetyl-CoA carboxylase carboxyl transferase subunit beta: JHW45_16365; acetyl-CoA carboxylase biotin carboxyl carrier protein: accB (JHW45_09970); acetyl-CoA/propionyl-CoA/long-chain acyl-CoA carboxylase, biotin carboxylase, biotin carboxyl carrier protein: JHW45_06605.
2) Malonyl-CoA => Malonyl-[acyl-carrier protein]. Malonyl-CoA + Acyl-carrier protein <=> CoA + Malonyl-[acyl-carrier protein] (R01626, EC 2.3.1.39). Catalysed by [acyl-carrier-protein] S-malonyltransferase: fabD (JHW45_13925).
3) From the substrate of step 1: Acetyl-CoA => Acetyl-[acyl-carrier protein]. Reaction R01624. No gene is listed for this step.
4) Acetyl-[acyl-carrier protein] + Malonyl-[acyl-carrier protein] => Acetoacetyl-[acp]. Reaction R04355 (fabB, fabF), as in step 1 of module M00083.
  Alternative to steps 3-4: Acetyl-CoA + Malonyl-[acyl-carrier protein] => Acetoacetyl-[acp]. Acetyl-CoA + Malonyl-[acyl-carrier protein] <=> Acetoacetyl-[acp] + CoA + CO2 (R10707, EC 2.3.1.180). Catalysed by 3-oxoacyl-[acyl-carrier-protein] synthase III: JHW45_13670.

Further reactions
  Hexadecanoic acid => Palmitoyl-CoA. ATP + Hexadecanoic acid + CoA <=> AMP + Palmitoyl-CoA + Diphosphate (R01280, EC 6.2.1.3). Catalysed by long-chain-fatty-acid---CoA ligase: JHW45_14400.
  Acyl-[acyl-carrier protein] + Malonyl-[acyl-carrier protein] => 3-Oxoacyl-[acyl-carrier protein]. Acyl-[acyl-carrier protein] + Malonyl-[acyl-carrier protein] <=> 3-Oxoacyl-[acyl-carrier protein] + CO2 + Acyl-carrier protein (R02768, EC 2.3.1.179, 2.3.1.41). Catalysed by 3-oxoacyl-[acyl-carrier-protein] synthase I: fabB; 3-oxoacyl-[acyl-carrier-protein] synthase II: fabF.
  3-Oxoacyl-[acyl-carrier protein] <=> (3R)-3-Hydroxyacyl-[acyl-carrier protein]. (3R)-3-Hydroxyacyl-[acyl-carrier protein] + NADP+ <=> 3-Oxoacyl-[acyl-carrier protein] + NADPH + H+ (R02767, EC 1.1.1.100). Catalysed by 3-oxoacyl-[acyl-carrier protein] reductase: fabG, JHW45_02840, JHW45_03000.
  (3R)-3-Hydroxyacyl-[acyl-carrier protein] <=> trans-2,3-Dehydroacyl-[acyl-carrier protein]. (3R)-3-Hydroxyacyl-[acyl-carrier protein] <=> trans-2,3-Dehydroacyl-[acyl-carrier protein] + H2O (R10208, EC 4.2.1.59). Catalysed by 3-hydroxyacyl-[acyl-carrier protein] dehydratase / trans-2-decenoyl-[acyl-carrier protein] isomerase: fabA; 3-hydroxyacyl-[acyl-carrier-protein] dehydratase: fabZ.
  trans-2,3-Dehydroacyl-[acyl-carrier protein] <=> Acyl-[acyl-carrier protein]. Acyl-[acyl-carrier protein] + NAD+ <=> trans-2,3-Dehydroacyl-[acyl-carrier protein] + NADH + H+ (R01403, EC 1.3.1.9). Catalysed by enoyl-[acyl-carrier protein] reductase I: fabI, JHW45_04005.
  trans-2,3-Dehydroacyl-[acyl-carrier protein] <=> Acyl-[acyl-carrier protein]. Acyl-[acyl-carrier protein] + NADP+ <=> trans-2,3-Dehydroacyl-[acyl-carrier protein] + NADPH + H+ (R01404, EC 1.3.1.10). Catalysed by enoyl-[acyl-carrier protein] reductase I: fabI, JHW45_04005.
  Hexadecanoyl-[acp] + Malonyl-[acyl-carrier protein] => 3-Oxostearoyl-[acp]. Hexadecanoyl-[acp] + Malonyl-[acyl-carrier protein] <=> 3-Oxostearoyl-[acp] + Acyl-carrier protein + CO2 (R07762, EC 2.3.1.179, 2.3.1.41). Catalysed by 3-oxoacyl-[acyl-carrier-protein] synthase I: fabB; 3-oxoacyl-[acyl-carrier-protein] synthase II: fabF.
  3-Oxostearoyl-[acp] <=> (3R)-3-Hydroxyoctadecanoyl-[acyl-carrier protein]. 3-Oxostearoyl-[acp] + NADPH + H+ <=> (3R)-3-Hydroxyoctadecanoyl-[acyl-carrier protein] + NADP+ (R07763, EC 1.1.1.100). Catalysed by 3-oxoacyl-[acyl-carrier protein] reductase: fabG, JHW45_02840, JHW45_03000.
  (3R)-3-Hydroxyoctadecanoyl-[acyl-carrier protein] <=> (2E)-Octadecenoyl-[acp]. (3R)-3-Hydroxyoctadecanoyl-[acyl-carrier protein] <=> (2E)-Octadecenoyl-[acp] + H2O (R07764, EC 2.3.1.-, 4.2.1.-). Catalysed by 3-hydroxyacyl-[acyl-carrier-protein] dehydratase: fabZ.
  (2E)-Octadecenoyl-[acp] <=> Octadecanoyl-[acyl-carrier protein]. (2E)-Octadecenoyl-[acp] + NADH + H+ <=> Octadecanoyl-[acyl-carrier protein] + NAD+ (R07765, EC 1.3.1.9). Catalysed by enoyl-[acyl-carrier protein] reductase I: fabI, JHW45_04005.
  trans-Dec-2-enoyl-[acp] <=> cis-Dec-3-enoyl-[acp] (R07639, EC 5.3.3.14). Catalysed by 3-hydroxyacyl-[acyl-carrier protein] dehydratase / trans-2-decenoyl-[acyl-carrier protein] isomerase: fabA.
  Long-chain fatty acid => Long-chain acyl-CoA. ATP + Long-chain fatty acid + CoA <=> AMP + Diphosphate + Long-chain acyl-CoA (R00390, EC 6.2.1.3). Catalysed by long-chain-fatty-acid---CoA ligase: JHW45_14400.

Other genes on the map
  JHW45_09310: acyl carrier protein [K02078]
  JHW45_13915: acyl carrier protein [K02078]

Modules complete in this genome
  beta-Oxidation, acyl-CoA synthesis (M00086)
  Fatty acid biosynthesis, initiation (M00082)
  Fatty acid biosynthesis, elongation (M00083)
